A KEGG organism pathway
Organism: Actinoplanes oblitus (Prokaryotes > Bacteria > Actinomycetota > Actinoplanes)
The steps and any description are KEGG's general ones. This genome's genes are matched to them by orthology.
Only part of this genome's gene assignments is listed here.

[Reaction sequence 1 (genes listed for only part of it)]
1. L-Leucine <=> 4-Methyl-2-oxopentanoate. L-Leucine + 2-Oxoglutarate <=> 4-Methyl-2-oxopentanoate + L-Glutamate (R01090, EC 2.6.1.42). Catalysed by branched-chain amino acid aminotransferase: ACTOB_007646.
2. 4-Methyl-2-oxopentanoate + Enzyme N6-(lipoyl)lysine => [Dihydrolipoyllysine-residue (2-methylpropanoyl)transferase] S-(3-methylbutanoyl)dihydrolipoyllysine. 4-Methyl-2-oxopentanoate + Thiamin diphosphate <=> 3-Methyl-1-hydroxybutyl-ThPP + CO2 (R07601, EC 1.2.4.4). Catalysed by 2-oxoisovalerate dehydrogenase E1 component subunit alpha: pdhA (ACTOB_000081), ACTOB_004449; 2-oxoisovalerate dehydrogenase E1 component subunit beta: ACTOB_000080, ACTOB_004450; 2-oxoisovalerate dehydrogenase E1 component: ACTOB_001494. Then: 3-Methyl-1-hydroxybutyl-ThPP + Enzyme N6-(lipoyl)lysine <=> [Dihydrolipoyllysine-residue (2-methylpropanoyl)transferase] S-(3-methylbutanoyl)dihydrolipoyllysine + Thiamin diphosphate (R07602, EC 1.2.4.4). Catalysed by 2-oxoisovalerate dehydrogenase E1 component subunit alpha: pdhA, ACTOB_004449; 2-oxoisovalerate dehydrogenase E1 component subunit beta: ACTOB_000080, ACTOB_004450; 2-oxoisovalerate dehydrogenase E1 component: ACTOB_001494.
3. [Dihydrolipoyllysine-residue (2-methylpropanoyl)transferase] S-(3-methylbutanoyl)dihydrolipoyllysine => 3-Methylbutanoyl-CoA + Enzyme N6-(dihydrolipoyl)lysine. 3-Methylbutanoyl-CoA + Enzyme N6-(dihydrolipoyl)lysine <=> CoA + [Dihydrolipoyllysine-residue (2-methylpropanoyl)transferase] S-(3-methylbutanoyl)dihydrolipoyllysine (R04097, EC 2.3.1.168). Catalysed by 2-oxoisovalerate dehydrogenase E2 component (dihydrolipoyl transacylase): ACTOB_000079, ACTOB_004451.
4. Enzyme N6-(dihydrolipoyl)lysine => Enzyme N6-(lipoyl)lysine. Enzyme N6-(dihydrolipoyl)lysine + NAD+ <=> Enzyme N6-(lipoyl)lysine + NADH + H+ (R07618, EC 1.8.1.4). Catalysed by dihydrolipoyl dehydrogenase: lpdA (ACTOB_001588), lpdA (ACTOB_002059).
5. From the product of step 3: 3-Methylbutanoyl-CoA => 3-Methylcrotonyl-CoA. 3-Methylbutanoyl-CoA + FAD <=> 3-Methylcrotonyl-CoA + FADH2 (R04095, EC 1.3.8.7). Catalysed by acyl-CoA dehydrogenase: ACTOB_002147, ACTOB_003511, ACTOB_003512, ACTOB_006352, ACTOB_008001.
6. 3-Methylcrotonyl-CoA => 3-Methylglutaconyl-CoA. Reaction R04138.
7. 3-Methylglutaconyl-CoA <=> (S)-3-Hydroxy-3-methylglutaryl-CoA. Reaction R02085.
8. (S)-3-Hydroxy-3-methylglutaryl-CoA => Acetoacetate. (S)-3-Hydroxy-3-methylglutaryl-CoA <=> Acetyl-CoA + Acetoacetate (R01360, EC 4.1.3.4). Catalysed by hydroxymethylglutaryl-CoA lyase: ACTOB_000027.

[Reaction sequence 2]
1. Propanoyl-CoA => (S)-Methylmalonyl-CoA. ATP + Propanoyl-CoA + HCO3- <=> ADP + Orthophosphate + (S)-Methylmalonyl-CoA (R01859, EC 6.4.1.3). Catalysed by acetyl-CoA/propionyl-CoA/long-chain acyl-CoA carboxylase, biotin carboxylase, biotin carboxyl carrier protein: ACTOB_008062; acetyl-CoA/propionyl-CoA carboxylase carboxyl transferase subunit: ACTOB_001480; propionyl-CoA/long-chain acyl-CoA carboxylase carboxyl transferase subunit: ACTOB_008052.
2. (S)-Methylmalonyl-CoA <=> (R)-Methylmalonyl-CoA. (R)-Methylmalonyl-CoA <=> (S)-Methylmalonyl-CoA (R02765, EC 5.1.99.1). Catalysed by methylmalonyl-CoA/ethylmalonyl-CoA epimerase: mce (ACTOB_007705).
3. (R)-Methylmalonyl-CoA <=> Succinyl-CoA (R00833, EC 5.4.99.2). Catalysed by methylmalonyl-CoA mutase, N-terminal domain: ACTOB_008073.

[Further reactions]
- 3-Methyl-2-oxobutanoic acid + Thiamin diphosphate => 2-Methyl-1-hydroxypropyl-ThPP. 3-Methyl-2-oxobutanoic acid + Thiamin diphosphate <=> 2-Methyl-1-hydroxypropyl-ThPP + CO2 (R07599, EC 1.2.4.4). Catalysed by 2-oxoisovalerate dehydrogenase E1 component subunit alpha: pdhA, ACTOB_004449; 2-oxoisovalerate dehydrogenase E1 component subunit beta: ACTOB_000080, ACTOB_004450; 2-oxoisovalerate dehydrogenase E1 component: ACTOB_001494.
- 2-Methyl-1-hydroxypropyl-ThPP + Enzyme N6-(lipoyl)lysine <=> [Dihydrolipoyllysine-residue (2-methylpropanoyl)transferase] S-(2-methylpropanoyl)dihydrolipoyllysine + Thiamin diphosphate (R07600, EC 1.2.4.4). Catalysed by 2-oxoisovalerate dehydrogenase E1 component subunit alpha: pdhA, ACTOB_004449; 2-oxoisovalerate dehydrogenase E1 component subunit beta: ACTOB_000080, ACTOB_004450; 2-oxoisovalerate dehydrogenase E1 component: ACTOB_001494.
- (S)-3-Methyl-2-oxopentanoic acid + Thiamin diphosphate => 2-Methyl-1-hydroxybutyl-ThPP. (S)-3-Methyl-2-oxopentanoic acid + Thiamin diphosphate <=> 2-Methyl-1-hydroxybutyl-ThPP + CO2 (R07603, EC 1.2.4.4). Catalysed by 2-oxoisovalerate dehydrogenase E1 component subunit alpha: pdhA, ACTOB_004449; 2-oxoisovalerate dehydrogenase E1 component subunit beta: ACTOB_000080, ACTOB_004450; 2-oxoisovalerate dehydrogenase E1 component: ACTOB_001494.
- Enzyme N6-(lipoyl)lysine + 2-Methyl-1-hydroxybutyl-ThPP => [Dihydrolipoyllysine-residue (2-methylpropanoyl)transferase] S-(2-methylbutanoyl)dihydrolipoyllysine + Thiamin diphosphate. 2-Methyl-1-hydroxybutyl-ThPP + Enzyme N6-(lipoyl)lysine <=> [Dihydrolipoyllysine-residue (2-methylpropanoyl)transferase] S-(2-methylbutanoyl)dihydrolipoyllysine + Thiamin diphosphate (R07604, EC 1.2.4.4). Catalysed by 2-oxoisovalerate dehydrogenase E1 component subunit alpha: pdhA, ACTOB_004449; 2-oxoisovalerate dehydrogenase E1 component subunit beta: ACTOB_000080, ACTOB_004450; 2-oxoisovalerate dehydrogenase E1 component: ACTOB_001494.
- [Dihydrolipoyllysine-residue (2-methylpropanoyl)transferase] S-(2-methylbutanoyl)dihydrolipoyllysine => (S)-2-Methylbutanoyl-CoA + Enzyme N6-(dihydrolipoyl)lysine. (S)-2-Methylbutanoyl-CoA + Enzyme N6-(dihydrolipoyl)lysine <=> CoA + [Dihydrolipoyllysine-residue (2-methylpropanoyl)transferase] S-(2-methylbutanoyl)dihydrolipoyllysine (R03174, EC 2.3.1.168). Catalysed by 2-oxoisovalerate dehydrogenase E2 component (dihydrolipoyl transacylase): ACTOB_000079, ACTOB_004451.
- (S)-2-Methylbutanoyl-CoA => 2-Methylbut-2-enoyl-CoA. (S)-2-Methylbutanoyl-CoA + Acceptor <=> 2-Methylbut-2-enoyl-CoA + Reduced acceptor (R03172, EC 1.3.8.5, 1.3.8.7). Catalysed by acyl-CoA dehydrogenase: ACTOB_002147, ACTOB_003511, ACTOB_003512, ACTOB_006352, ACTOB_008001; short-chain 2-methylacyl-CoA dehydrogenase: ACTOB_000031.
- 2-Methylbut-2-enoyl-CoA => (2S,3S)-3-Hydroxy-2-methylbutanoyl-CoA. (2S,3S)-3-Hydroxy-2-methylbutanoyl-CoA <=> 2-Methylbut-2-enoyl-CoA + H2O (R04204, EC 4.2.1.17). Catalysed by enoyl-CoA hydratase: ACTOB_007686; 3-hydroxyacyl-CoA dehydrogenase / enoyl-CoA hydratase / 3-hydroxybutyryl-CoA epimerase: ACTOB_002505.
- (2S,3S)-3-Hydroxy-2-methylbutanoyl-CoA <=> 2-Methylacetoacetyl-CoA. (2S,3S)-3-Hydroxy-2-methylbutanoyl-CoA + NAD+ <=> 2-Methylacetoacetyl-CoA + NADH + H+ (R04203, EC 1.1.1.35). Catalysed by 3-hydroxyacyl-CoA dehydrogenase / enoyl-CoA hydratase / 3-hydroxybutyryl-CoA epimerase: ACTOB_002505.
- 2-Methylacetoacetyl-CoA => Propanoyl-CoA + Acetyl-CoA. Propanoyl-CoA + Acetyl-CoA <=> CoA + 2-Methylacetoacetyl-CoA (R00927, EC 2.3.1.16). Catalysed by acetyl-CoA acyltransferase: ACTOB_004136, ACTOB_004182, ACTOB_004583, ACTOB_007377.
- Acetyl-CoA <=> Acetoacetyl-CoA. 2 Acetyl-CoA <=> CoA + Acetoacetyl-CoA (R00238, EC 2.3.1.16, 2.3.1.9). Catalysed by acetyl-CoA C-acetyltransferase: ACTOB_000784, ACTOB_002506, ACTOB_003569, ACTOB_004145, ACTOB_006069, ACTOB_006350, ACTOB_007704; acetyl-CoA acyltransferase: ACTOB_004136, ACTOB_004182, ACTOB_004583, ACTOB_007377.
- [Dihydrolipoyllysine-residue (2-methylpropanoyl)transferase] S-(2-methylpropanoyl)dihydrolipoyllysine => 2-Methylpropanoyl-CoA + Enzyme N6-(dihydrolipoyl)lysine. 2-Methylpropanoyl-CoA + Enzyme N6-(dihydrolipoyl)lysine <=> CoA + [Dihydrolipoyllysine-residue (2-methylpropanoyl)transferase] S-(2-methylpropanoyl)dihydrolipoyllysine (R02662, EC 2.3.1.168). Catalysed by 2-oxoisovalerate dehydrogenase E2 component (dihydrolipoyl transacylase): ACTOB_000079, ACTOB_004451.
- 2-Methylpropanoyl-CoA => 2-Methylprop-2-enoyl-CoA. 2-Methylpropanoyl-CoA + Acceptor <=> 2-Methylprop-2-enoyl-CoA + Reduced acceptor (R02661, EC 1.3.8.5, 1.3.8.7). Catalysed by acyl-CoA dehydrogenase: ACTOB_002147, ACTOB_003511, ACTOB_003512, ACTOB_006352, ACTOB_008001; short-chain 2-methylacyl-CoA dehydrogenase: ACTOB_000031.
- 2-Methylprop-2-enoyl-CoA => (S)-3-Hydroxyisobutyryl-CoA. 2-Methylprop-2-enoyl-CoA + H2O <=> (S)-3-Hydroxyisobutyryl-CoA (R04224, EC 4.2.1.17). Catalysed by enoyl-CoA hydratase: ACTOB_007686; 3-hydroxyacyl-CoA dehydrogenase / enoyl-CoA hydratase / 3-hydroxybutyryl-CoA epimerase: ACTOB_002505.
- (S)-3-Hydroxyisobutyrate <=> (S)-Methylmalonate semialdehyde. (S)-3-Hydroxyisobutyrate + NAD+ <=> (S)-Methylmalonate semialdehyde + NADH + H+ (R05066, EC 1.1.1.31). Catalysed by 3-hydroxyisobutyrate dehydrogenase: ACTOB_002580.
- (S)-Methylmalonate semialdehyde => Methylmalonate. (S)-Methylmalonate semialdehyde + NAD+ + H2O <=> Methylmalonate + NADH + H+ (R03869, EC 1.2.1.3). Catalysed by aldehyde dehydrogenase (NAD+): ACTOB_004188, ACTOB_008008, ACTOB_008091.
- 3-Methylcrotonyl-CoA <=> 3-Hydroxyisovaleryl-CoA. 3-Hydroxyisovaleryl-CoA <=> 3-Methylcrotonyl-CoA + H2O (R04137, EC 4.2.1.17). Catalysed by enoyl-CoA hydratase: ACTOB_007686; 3-hydroxyacyl-CoA dehydrogenase / enoyl-CoA hydratase / 3-hydroxybutyryl-CoA epimerase: ACTOB_002505.
- Acetoacetate <=> Acetoacetyl-CoA. Succinyl-CoA + Acetoacetate <=> Succinate + Acetoacetyl-CoA (R00410, EC 2.8.3.5). Catalysed by 3-oxoacid CoA-transferase subunit A: ACTOB_003567; 3-oxoacid CoA-transferase subunit B: ACTOB_003568.
- Acetoacetate => Acetoacetyl-CoA. ATP + Acetoacetate + CoA <=> AMP + Diphosphate + Acetoacetyl-CoA (R01357, EC 6.2.1.16). Catalysed by acetoacetyl-CoA synthetase: ACTOB_000868.
- L-Valine <=> 3-Methyl-2-oxobutanoic acid. L-Valine + 2-Oxoglutarate <=> 3-Methyl-2-oxobutanoic acid + L-Glutamate (R01214, EC 2.6.1.42). Catalysed by branched-chain amino acid aminotransferase: ACTOB_007646.
- L-Valine <=> 3-Methyl-2-oxobutanoic acid. L-Valine + H2O + NAD+ <=> 3-Methyl-2-oxobutanoic acid + Ammonia + NADH + H+ (R01434, EC 1.4.1.23). Catalysed by valine dehydrogenase (NAD+): ACTOB_000127, ACTOB_004620.
- 2-Methyl-3-oxopropanoate => Propanoyl-CoA. 2-Methyl-3-oxopropanoate + CoA + NAD+ <=> Propanoyl-CoA + CO2 + NADH + H+ (R00922, EC 1.2.1.27). Catalysed by malonate-semialdehyde dehydrogenase (acetylating) / methylmalonate-semialdehyde dehydrogenase: ACTOB_002468, ACTOB_002790.
- L-Isoleucine <=> (S)-3-Methyl-2-oxopentanoic acid. L-Isoleucine + 2-Oxoglutarate <=> (S)-3-Methyl-2-oxopentanoic acid + L-Glutamate (R02199, EC 2.6.1.42). Catalysed by branched-chain amino acid aminotransferase: ACTOB_007646.
- L-3-Aminoisobutanoate <=> (S)-Methylmalonate semialdehyde. L-3-Aminoisobutanoate + 2-Oxoglutarate <=> (S)-Methylmalonate semialdehyde + L-Glutamate (R04188, EC 2.6.1.22). Catalysed by 4-aminobutyrate aminotransferase / (S)-3-amino-2-methylpropionate transaminase / 5-aminovalerate transaminase: gabT (ACTOB_002481), gabT (ACTOB_004672).

This pathway is Valine, leucine and isoleucine degradation - Actinoplanes oblitus.
KEGG pathway aou00280
Class: Metabolism > Amino acid metabolism
